Organism: endosymbiont of Bathymodiolus septemdierum str. Myojin knoll. Proteins placed by automatic annotation (unreviewed entries).

Sub-pathway: N(2)-acetyl-L-ornithine from L-glutamate
Step 1 of 4: amino-acid N-acetyltransferase (EC 2.3.1.1); glutamate N-acetyltransferase (EC 2.3.1.35). Genes: argJ (BSEPE_1061, A0A0P0USE1)
  L-glutamate + acetyl-CoA = N-acetyl-L-glutamate + CoA + H(+) [RHEA:24292]
  N(2)-acetyl-L-ornithine + L-glutamate = N-acetyl-L-glutamate + L-ornithine [RHEA:15349]
Step 2 of 4: acetylglutamate kinase (EC 2.7.2.8). Genes: argB (BSEPE_0355, A0A0P0UQR7)
  N-acetyl-L-glutamate + ATP = N-acetyl-L-glutamyl 5-phosphate + ADP [RHEA:14629]
Step 3 of 4: N-acetyl-gamma-glutamyl-phosphate reductase (EC 1.2.1.38). Genes: argC (BSEPE_1466, A0A0P0USY7)
  N-acetyl-L-glutamate 5-semialdehyde + phosphate + NADP(+) = N-acetyl-L-glutamyl 5-phosphate + NADPH + H(+) [RHEA:21588]
Step 4 of 4: acetylornithine transaminase (EC 2.6.1.11). Genes: argD (BSEPE_0822, A0A0P0URW6)
  N(2)-acetyl-L-ornithine + 2-oxoglutarate = N-acetyl-L-glutamate 5-semialdehyde + L-glutamate [RHEA:18049]

Sub-pathway: carbamoyl phosphate from bicarbonate
Step 1 of 1: carbamoyl-phosphate synthase (glutamine-hydrolyzing) (EC 6.3.5.5). Genes: carA (BSEPE_1268, A0A0P0USL5)
  hydrogencarbonate + L-glutamine + 2 ATP + H2O = carbamoyl phosphate + L-glutamate + 2 ADP + phosphate + 2 H(+) [RHEA:18633]
  L-glutamine + H2O = L-glutamate + NH4(+) [RHEA:15889]
Step 1 of 1: carbamoyl-phosphate synthase (glutamine-hydrolyzing) (EC 6.3.5.5); carbamoyl-phosphate synthase (ammonia) (EC 6.3.4.16). Genes: carB (BSEPE_1266, A0A0P0UST7)
  hydrogencarbonate + L-glutamine + 2 ATP + H2O = carbamoyl phosphate + L-glutamate + 2 ADP + phosphate + 2 H(+) [RHEA:18633]
  hydrogencarbonate + NH4(+) + 2 ATP = carbamoyl phosphate + 2 ADP + phosphate + 2 H(+) [RHEA:18029]

Sub-pathway: L-arginine from L-ornithine and carbamoyl phosphate
Step 2 of 3: argininosuccinate synthase (EC 6.3.4.5). Genes: argG (BSEPE_0258, A0A0P0UR47)
  L-citrulline + L-aspartate + ATP = 2-(N(omega)-L-arginino)succinate + AMP + diphosphate + H(+) [RHEA:10932]
Step 3 of 3: argininosuccinate lyase (EC 4.3.2.1). Genes: argH (BSEPE_1149, A0A0P0UT06)
  2-(N(omega)-L-arginino)succinate = fumarate + L-arginine [RHEA:24020]

Pathway: L-arginine biosynthesis (amino-acid biosynthesis) in endosymbiont of Bathymodiolus septemdierum str. Myojin knoll.
